Propanoate degradation in Candidatus Contendobacter odensis Run_B_J11

Class: Organic acid metabolism. Proteins placed by automatic annotation (unreviewed entries).

Member: aconitate hydratase (EC 4.2.1.3); 2-methylisocitrate dehydratase (EC 4.2.1.99). Genes: acnB (BN874_120057, A0A7U7G7M8)
  citrate = D-threo-isocitrate [RHEA:10336]
  (2S,3R)-3-hydroxybutane-1,2,3-tricarboxylate = 2-methyl-cis-aconitate + H2O [RHEA:17941]
